Clusters of the STRING functional association network
Organism: Ornithorhynchus anatinus

Mixed, incl. CD59 antigen, conserved site, and HDL assembly: F6T3Y7_ORNAN, F6S3A2_ORNAN, LOC100082165, F6YYQ9_ORNAN, K7ECB7_ORNAN, K7EDC8_ORNAN
Mixed, incl. NF-kappaB complex, and Plectin/S10 domain: F7E4H3_ORNAN, F6RUJ4_ORNAN, F7B107_ORNAN, RPS17, F6SCU6_ORNAN
Mixed, incl. Olfactory receptor subfamily 6C-like, and MHC class I protein complex: F6SJW9_ORNAN, F6SI84_ORNAN, F6R7J0_ORNAN, LOC100089508, F7AZZ4_ORNAN
tRNA-intron endonuclease complex: TSEN54, F6VU38_ORNAN, TSEN2, TSEN34, K7E913_ORNAN
Olfactory receptor, and Serotonin receptor activity: F6XBM2_ORNAN, F6TLK9_ORNAN, LOC100083343, ENSOANP00000021468, F6WT45_ORNAN, F7FXA0_ORNAN, F7GD59_ORNAN, F7EBP7_ORNAN, F7ES68_ORNAN, F6ZRL0_ORNAN, F7F5F7_ORNAN, F6RN80_ORNAN, F6RHT7_ORNAN, F6Y1L2_ORNAN
Olfactory receptor, and Olfactory Signaling Pathway: F6TLK9_ORNAN, LOC100083343, F6WT45_ORNAN, F7EBP7_ORNAN, F6ZRL0_ORNAN, F6RN80_ORNAN
Olfactory receptor, and Odorant binding: ENSOANP00000021468, F7FXA0_ORNAN, F7GD59_ORNAN, F7ES68_ORNAN, F6RHT7_ORNAN, F6Y1L2_ORNAN
NRAGE signals death through JNK, and Alpha-adrenergic receptor activity: KHK, F7FAD5_ORNAN, SLC6A7, F6UAW2_ORNAN, PLEKHG1, TLCD3B, AKAP13, GNA12, ARHGEF10L, FGD4, F6Q3S7_ORNAN, ARHGEF12, F6QLL5_ORNAN, F6RT37_ORNAN, GNA13, F7EN72_ORNAN, TMEM201, F7EUP6_ORNAN, ARHGEF16, ZBTB1, ARHGEF18, F7E154_ORNAN, FGD5, IGSF10, F6TH36_ORNAN, F7AUP7_ORNAN, ADRA1B, F6UZV5_ORNAN, ARHGEF1, CCDC28A, ECT2L, F7BWU0_ORNAN, EPB41L4A, ADRA1A, F6WNN4_ORNAN, FGD2, FGD3, F7D151_ORNAN, CRIP1, K7E6L1_ORNAN, CGN, ARHGEF11, K7E791_ORNAN, K7E7E1_ORNAN, K7E7X0_ORNAN, K7E8H5_ORNAN, K7E9D2_ORNAN, K7EBF1_ORNAN, ARHGEF15, ARHGEF33, K7EDA6_ORNAN, K7EDG0_ORNAN, K7EDJ6_ORNAN, ARHGEF17, K7EG06_ORNAN, K7EGY9_ORNAN, K7EH21_ORNAN, K7EHX3_ORNAN
NRAGE signals death through JNK, and Alpha-adrenergic receptor activity: KHK, F7FAD5_ORNAN, F6UAW2_ORNAN, PLEKHG1, AKAP13, GNA12, ARHGEF10L, FGD4, F6Q3S7_ORNAN, ARHGEF12, F6RT37_ORNAN, GNA13, TMEM201, F7EUP6_ORNAN, ARHGEF16, ZBTB1, ARHGEF18, F7E154_ORNAN, FGD5, IGSF10, F6TH36_ORNAN, F7AUP7_ORNAN, ADRA1B, F6UZV5_ORNAN, ARHGEF1, CCDC28A, ECT2L, F7BWU0_ORNAN, ADRA1A, FGD2, FGD3, F7D151_ORNAN, CRIP1, K7E6L1_ORNAN, CGN, ARHGEF11, K7E791_ORNAN, K7E7E1_ORNAN, K7E7X0_ORNAN, K7E8H5_ORNAN, K7E9D2_ORNAN, ARHGEF15, ARHGEF33, K7EDA6_ORNAN, K7EDG0_ORNAN, K7EDJ6_ORNAN, ARHGEF17, K7EGY9_ORNAN, K7EHX3_ORNAN
G alpha (12/13) signalling events, and Arylformamidase activity: KHK, F6UAW2_ORNAN, PLEKHG1, AKAP13, GNA12, ARHGEF10L, F6Q3S7_ORNAN, ARHGEF12, F6RT37_ORNAN, GNA13, TMEM201, F7EUP6_ORNAN, ARHGEF16, ZBTB1, ARHGEF18, F7E154_ORNAN, FGD5, IGSF10, F6TH36_ORNAN, F7AUP7_ORNAN, ADRA1B, F6UZV5_ORNAN, ARHGEF1, CCDC28A, ECT2L, F7BWU0_ORNAN, ADRA1A, F7D151_ORNAN, K7E6L1_ORNAN, CGN, ARHGEF11, K7E791_ORNAN, K7E7E1_ORNAN, K7E7X0_ORNAN, K7E8H5_ORNAN, K7E9D2_ORNAN, ARHGEF15, ARHGEF33, K7EDA6_ORNAN, K7EDJ6_ORNAN, ARHGEF17, K7EGY9_ORNAN, K7EHX3_ORNAN
G alpha (12/13) signalling events, and Coiled-coil domain-containing protein 28: F6UAW2_ORNAN, PLEKHG1, AKAP13, GNA12, ARHGEF12, F6RT37_ORNAN, GNA13, F7EUP6_ORNAN, ARHGEF16, ZBTB1, ARHGEF18, F7E154_ORNAN, FGD5, IGSF10, F6TH36_ORNAN, ADRA1B, F6UZV5_ORNAN, ARHGEF1, CCDC28A, ECT2L, F7BWU0_ORNAN, ADRA1A, K7E6L1_ORNAN, CGN, ARHGEF11, K7E791_ORNAN, K7E7E1_ORNAN, K7E8H5_ORNAN, K7E9D2_ORNAN, ARHGEF15, ARHGEF33, K7EDA6_ORNAN, K7EDJ6_ORNAN, ARHGEF17, K7EGY9_ORNAN
G alpha (12/13) signalling events: F6UAW2_ORNAN, AKAP13, GNA12, ARHGEF12, F6RT37_ORNAN, GNA13, F7EUP6_ORNAN, ARHGEF16, ARHGEF18, F7E154_ORNAN, FGD5, ADRA1B, F6UZV5_ORNAN, ARHGEF1, CCDC28A, ECT2L, F7BWU0_ORNAN, ADRA1A, K7E6L1_ORNAN, CGN, ARHGEF11, K7E791_ORNAN, K7E7E1_ORNAN, K7E8H5_ORNAN, K7E9D2_ORNAN, ARHGEF15, ARHGEF33, K7EDA6_ORNAN, K7EDJ6_ORNAN, ARHGEF17
Mixed, incl. Adrenergic receptor signaling pathway, and Regulator of G protein signalling-like domain: F6UAW2_ORNAN, AKAP13, GNA12, ARHGEF12, F6RT37_ORNAN, GNA13, F7EUP6_ORNAN, ARHGEF16, ARHGEF18, F7E154_ORNAN, ADRA1B, F6UZV5_ORNAN, ARHGEF1, F7BWU0_ORNAN, ADRA1A, K7E6L1_ORNAN, CGN, ARHGEF11, K7E791_ORNAN, K7E7E1_ORNAN, K7E8H5_ORNAN, K7E9D2_ORNAN, ARHGEF33, K7EDJ6_ORNAN, ARHGEF17
Mixed, incl. ARHGEF1-like, PH domain, and Alpha-adrenergic receptor activity: F6UAW2_ORNAN, AKAP13, GNA12, ARHGEF12, F6RT37_ORNAN, GNA13, ARHGEF18, ADRA1B, F6UZV5_ORNAN, ARHGEF1, ADRA1A, K7E6L1_ORNAN, CGN, ARHGEF11, K7E8H5_ORNAN, K7EDJ6_ORNAN, ARHGEF17
Mixed, incl. Alpha-adrenergic receptor activity, and Regulator of G protein signalling-like domain: AKAP13, GNA12, ARHGEF12, F6RT37_ORNAN, GNA13, ADRA1B, F6UZV5_ORNAN, ARHGEF1, ADRA1A, ARHGEF11, K7EDJ6_ORNAN, ARHGEF17
Regulator of G protein signalling-like domain, and D5 dopamine receptor binding: AKAP13, GNA12, ARHGEF12, GNA13, ARHGEF1, ARHGEF11
Mixed, incl. PKHG1/2/3, pleckstrin homology (PH) domain, and Positive regulation of lymphoid progenitor cell differentiation: PLEKHG1, ZBTB1, IGSF10, F6TH36_ORNAN, K7EGY9_ORNAN
Mixed, incl. Nucleoplasmin/nucleophosmin domain, and beta-N-acetylglucosaminidase activity: WDR11, OGA, FBXW4, POLL, KAZALD1, NPM1, NCL, NPM3, NPM2, K7EHG4_ORNAN
SREBP signaling pathway, and Arylformamidase activity: KHK, ARHGEF10L, F6Q3S7_ORNAN, F7D151_ORNAN, K7E7X0_ORNAN, K7EHX3_ORNAN
Nucleoplasmin/nucleophosmin domain, and beta-N-acetylglucosaminidase activity: OGA, NPM1, NCL, NPM3, NPM2
FGD1-4, C-terminal PH domain, and Filopodium assembly: F7FAD5_ORNAN, FGD4, FGD2, FGD3, CRIP1, K7EDG0_ORNAN
Mixed, incl. Proline:sodium symporter activity, and Sphingosine N-acyltransferase activity: SLC6A7, TLCD3B, F7EN72_ORNAN, EPB41L4A, F6WNN4_ORNAN, K7EBF1_ORNAN, K7EH21_ORNAN
Chemokine receptors bind chemokines, and Chemotaxis: F7F4F5_ORNAN, CXCL12, F6U9I9_ORNAN, CCL4, F7B281_ORNAN, F7A481_ORNAN, CX3CR1, ACKR3, CXCL14, F6XAX2_ORNAN, ACKR4, F6X8C8_ORNAN, F6X8B2_ORNAN, CCR3, CCR1, XCR1, CXCR6, LOC103170567, F7EQR3_ORNAN, F7EQQ1_ORNAN, F7EQP5_ORNAN, F7EHS9_ORNAN, CXCL16, CXCR4, GRK6, CCR4, F7FGH1_ORNAN, CCL22, F7BD85_ORNAN, F6Q0V2_ORNAN, GPR1, CCL20, CCL17, GRK4, LOC103170562, CCL21, ARRB1
Chemokine receptors bind chemokines, and CC chemokine receptor 1: F7F4F5_ORNAN, CXCL12, F6U9I9_ORNAN, CCL4, F7A481_ORNAN, CX3CR1, ACKR3, CXCL14, ACKR4, F6X8B2_ORNAN, CCR3, CCR1, XCR1, CXCR6, LOC103170567, F7EQQ1_ORNAN, F7EHS9_ORNAN, CXCL16, CXCR4, GRK6, CCR4, F7FGH1_ORNAN, CCL22, F7BD85_ORNAN, F6Q0V2_ORNAN, CCL20, CCL17, GRK4, LOC103170562, CCL21, ARRB1
Chemokine receptors bind chemokines, and CC chemokine receptor 1: F7F4F5_ORNAN, CXCL12, F6U9I9_ORNAN, CCL4, CX3CR1, ACKR3, CXCL14, F6X8B2_ORNAN, CCR3, CCR1, CXCR6, LOC103170567, F7EQQ1_ORNAN, F7EHS9_ORNAN, CXCL16, CXCR4, CCR4, F7FGH1_ORNAN, CCL22, F7BD85_ORNAN, CCL20, CCL17, LOC103170562
Chemokine receptors bind chemokines, and CC chemokine receptor 1: F7F4F5_ORNAN, CXCL12, F6U9I9_ORNAN, CCL4, ACKR3, CXCL14, F6X8B2_ORNAN, CCR3, CCR1, F7EHS9_ORNAN, CXCR4, CCR4, CCL22, CCL20, CCL17, LOC103170562
CXC Chemokine domain, and C-X-C chemokine receptor activity: CXCL12, ACKR3, CXCL14, F7EHS9_ORNAN, CXCR4, LOC103170562
CC chemokine receptor 1, and CCR5 chemokine receptor binding: F7F4F5_ORNAN, CCL4, F6X8B2_ORNAN, CCR3, CCR1
Mixed, incl. TNFs bind their physiological receptors, and T cell costimulation: F6YVJ4_ORNAN, F6RBD6_ORNAN, F6RBC8_ORNAN, TNFRSF13B, TNFRSF12A, TNFRSF9, TNFSF11, CD28, TNFSF14, TNFRSF1B, F6Q7C9_ORNAN, F6VL65_ORNAN, ICOS, F6UFB2_ORNAN, TNFRSF11A, TNFRSF11B, CD86, F6TK07_ORNAN, CD274, TNFSF8, F6RQJ8_ORNAN, CTLA4, F6RAG0_ORNAN, TRAF4, F6PUH9_ORNAN, TNFSF13B, F6VXB6_ORNAN, F6VVG1_ORNAN, CD276, LGALS9, F6ZWL4_ORNAN, F6ZUW3_ORNAN, F6SKD1_ORNAN, F6ZK10_ORNAN, TNFRSF13C, PDCD1, K7EEI1_ORNAN, K7EF75_ORNAN
Mixed, incl. T cell costimulation, and TNFs bind their physiological receptors: F6RBD6_ORNAN, F6RBC8_ORNAN, TNFRSF9, CD28, F6Q7C9_ORNAN, F6VL65_ORNAN, ICOS, CD86, F6TK07_ORNAN, CD274, F6RQJ8_ORNAN, CTLA4, F6PUH9_ORNAN, F6VXB6_ORNAN, CD276, LGALS9, F6ZUW3_ORNAN, F6ZK10_ORNAN, PDCD1, K7EF75_ORNAN
Mixed, incl. T cell costimulation, and Negative regulation of regulatory T cell differentiation: F6RBC8_ORNAN, TNFRSF9, CD28, F6Q7C9_ORNAN, F6VL65_ORNAN, ICOS, CD86, F6TK07_ORNAN, CD274, CTLA4, LGALS9, F6ZUW3_ORNAN, PDCD1
TNFs bind their physiological receptors, and T cell tolerance induction: F6RBC8_ORNAN, TNFRSF9, F6Q7C9_ORNAN, F6VL65_ORNAN, ICOS
Positive regulation of T cell apoptotic process, and Plasmacytoid dendritic cell activation: F6TK07_ORNAN, CD274, LGALS9, F6ZUW3_ORNAN, PDCD1
Tumour necrosis factor family., and Tumor necrosis factor receptor activity: F6YVJ4_ORNAN, TNFRSF13B, TNFRSF12A, TNFSF11, TNFSF14, TNFRSF1B, F6UFB2_ORNAN, TNFRSF11A, TNFRSF11B, TNFSF8, F6RAG0_ORNAN, TRAF4, TNFSF13B, F6VVG1_ORNAN, F6ZWL4_ORNAN, F6SKD1_ORNAN, TNFRSF13C, K7EEI1_ORNAN
TNF receptor superfamily (TNFSF) members mediating non-canonical NF-kB pathway, and Tumour necrosis factor receptor 11: TNFRSF13B, TNFRSF12A, TNFSF11, TNFSF14, TNFRSF1B, F6UFB2_ORNAN, TNFRSF11A, TNFRSF11B, F6RAG0_ORNAN, TNFSF13B, F6ZWL4_ORNAN, TNFRSF13C
Positive regulation of fever generation, and Tumour necrosis factor receptor 11: TNFSF11, TNFSF14, TNFRSF11A, TNFRSF11B, F6RAG0_ORNAN
Mixed, incl. tRNA wobble uridine modification, and Peptidyl-diphthamide metabolic process: LCMT1, AQP8, F7ALK5_ORNAN, TYW3, DPH1, F6U9V8_ORNAN, URM1, DPH5, TST, MPST, TYW1, MOCS3, CTU2, ELP1, TRMT12, ELP2, ABITRAM, F6YNQ5_ORNAN, CTU1, MOCS2, F6W0H7_ORNAN, ELP6, F6VVM7_ORNAN, ELP3, DPH2, DPH6, PUS10, K7EGD5_ORNAN
tRNA wobble uridine modification, and Peptidyl-diphthamide metabolic process: F7ALK5_ORNAN, DPH1, F6U9V8_ORNAN, URM1, DPH5, TST, MPST, MOCS3, CTU2, ELP1, ELP2, CTU1, MOCS2, F6W0H7_ORNAN, ELP6, F6VVM7_ORNAN, ELP3, DPH2, DPH6, K7EGD5_ORNAN
Mixed, incl. Serpentine type 7TM GPCR chemoreceptor Srv, and Somatomedin B -like domains: F6R9M2_ORNAN, PDZD9, F7D093_ORNAN, LOC100079404, F7FC48_ORNAN
Mixed, incl. Sin3-type complex, and Acetylcholine receptor regulator activity: PNRC1, TMEM35A, SAP130, F7A098_ORNAN, F7B9U4_ORNAN, LOC100090036, F6U607_ORNAN
